Enzyme classification > EC_1 oxidoreductases > EC_1.5 oxidoreductase acting on CH-NH group of donor
Asparagus officinalis, MapMan bin assignment (PLAZA 5.0)

Identifier: 50.1.5
Parent bin: Enzyme classification > EC_1 oxidoreductases

Genes assigned to this bin (2):
- evm.TU.AsparagusV1_01.689.V1.1
- evm.TU.AsparagusV1_10.137.V1.1
